# External stimuli response > gravity > sensing and signalling > regulatory protein factor (RLD)

Organism: Amborella trichopoda
Source: MapMan bin assignment (PLAZA 5.0)

Genes assigned to this bin (1):
- ATR0772G069

Identifier: 26.3.1.3
Parent bin: External stimuli response > gravity > sensing and signalling
